Organism: Brockia lithotrophica. Proteins placed by automatic annotation (unreviewed entries).

Sub-pathway: 7,8-dihydroneopterin triphosphate from GTP
Step 1 of 1: GTP cyclohydrolase I (EC 3.5.4.16). Genes: folE (C7438_0054, A0A660L338)
  GTP + H2O = 7,8-dihydroneopterin 3'-triphosphate + formate + H(+) [RHEA:17473]

Pathway: 7,8-dihydroneopterin triphosphate biosynthesis (cofactor biosynthesis) in Brockia lithotrophica.
